Organism: Verticillium nonalfalfae. Proteins placed by automatic annotation (unreviewed entries).

Sub-pathway: sirohydrochlorin from precorrin-2
Step 1 of 1: precorrin-2 dehydrogenase (EC 1.3.1.76). Genes: MET8 (D7B24_005209, A0A3M9YCG1)
  precorrin-2 + NAD(+) = sirohydrochlorin + NADH + 2 H(+) [RHEA:15613]

Pathway: siroheme biosynthesis (porphyrin-containing compound metabolism) in Verticillium nonalfalfae.
